# Acarbose and validamycin biosynthesis - Enterococcus thailandicus
KEGG pathway eth00525
Organism: Enterococcus thailandicus (Prokaryotes > Bacteria > Bacilli > Enterococcus)
Projected from a reference pathway through KEGG orthologs, so not all of it need apply to this organism.
Class: Metabolism > Biosynthesis of other secondary metabolites

## Reactions
* D-Glucose 1-phosphate => dTDP-glucose. dTTP + D-Glucose 1-phosphate <=> Diphosphate + dTDP-glucose (R02328, EC 2.7.7.24). Catalysed by glucose-1-phosphate thymidylyltransferase: rfbA (CK496_08530).
* dTDP-glucose => dTDP-4-oxo-6-deoxy-D-glucose. dTDP-glucose <=> dTDP-4-oxo-6-deoxy-D-glucose + H2O (R06513, EC 4.2.1.46). Catalysed by dTDP-glucose 4,6-dehydratase: rfbB (CK496_08520).
